CTP biosynthesis via salvage pathway in Escherichia coli O139:H28 str. E24377A

Class: Pyrimidine metabolism. Proteins placed by automatic annotation (unreviewed entries).

Sub-pathway: CTP from cytidine
Step 1 of 3: uridine/cytidine kinase (EC 2.7.1.48). Genes: udk (EcE24377A_2359, A7ZNP0)
  uridine + ATP = UMP + ADP + H(+) [RHEA:16825]
  cytidine + ATP = CMP + ADP + H(+) [RHEA:24674]
